Organism: Ostreococcus lucimarinus
Source: MapMan bin assignment (Mercator4 X4, Ensembl Plants 39)

EGY protease (1):
- OSTLU_2307 (hypothetical protein)

AraSP plastidial inner envelope protease (1):
OSTLU_12605

CtpA carboxy-terminal processing peptidase (2):
CTPA OSTLU_13600

PLSP/TPP plastidic signal peptidase (1):
OSTLU_5885

SPP stromal processing peptidase (2):
OSTLU_52090, OSTLU_46533

MapMan bin: Protein modification > peptide maturation > plastid
Identifier: 18.14.3
Parent bin: Protein modification > peptide maturation
Child terms with annotated genes: Protein modification > peptide maturation > plastid > EGY protease (1); Protein modification > peptide maturation > plastid > AraSP plastidial inner envelope protease (1); Protein modification > peptide maturation > plastid > CtpA carboxy-terminal processing peptidase (2); Protein modification > peptide maturation > plastid > PLSP/TPP plastidic signal peptidase (1); Protein modification > peptide maturation > plastid > SPP stromal processing peptidase (2)
